A KEGG organism pathway
Organism: Campylobacter rectus (Prokaryotes > Bacteria > Campylobacterota > Campylobacter)
The steps and any description are KEGG's general ones. This genome's genes are matched to them by orthology.

## Reactions
* 1-Acyl-sn-glycerol 3-phosphate => Phosphatidate. Phosphatidate + CoA <=> 1-Acyl-sn-glycerol 3-phosphate + Acyl-CoA (R02241, EC 2.3.1.51). Catalysed by 1-acyl-sn-glycerol-3-phosphate acyltransferase: plsC (CRECT_1173).
* Acyl phosphate + sn-Glycerol 3-phosphate => 1-Acyl-sn-glycerol 3-phosphate. Acyl phosphate + sn-Glycerol 3-phosphate <=> 1-Acyl-sn-glycerol 3-phosphate + Orthophosphate (R12241, EC 2.3.1.275). Catalysed by acyl phosphate:glycerol-3-phosphate acyltransferase: plsY (CRECT_2055).
* 1,2-Diacyl-sn-glycerol => Phosphatidate. ATP + 1,2-Diacyl-sn-glycerol <=> ADP + Phosphatidate (R02240, EC 2.7.1.107). Catalysed by diacylglycerol kinase (ATP): dgkA (CRECT_0429).
* D-Glyceraldehyde <=> D-Glycerate. D-Glyceraldehyde + NAD+ + H2O <=> D-Glycerate + NADH + H+ (R01752, EC 1.2.1.3). Catalysed by aldehyde dehydrogenase (NAD+): aldB (CRECT_2215).
* D-Glycerate => 2-Phospho-D-glycerate. D-Glycerate + ATP <=> 2-Phospho-D-glycerate + ADP (R08572, EC 2.7.1.165). Catalysed by glycerate 2-kinase: garK (CRECT_0193).
* Acyl-[acyl-carrier protein] => Acyl phosphate. Acyl-[acyl-carrier protein] + Orthophosphate <=> Acyl phosphate + Acyl-carrier protein (R12240, EC 2.3.1.274). Catalysed by phosphate acyltransferase: plsX (CRECT_2063).

The pathway described above: Glycerolipid metabolism - Campylobacter rectus
KEGG pathway crx00561
Class: Metabolism > Lipid metabolism
